IMP biosynthesis via de novo pathway in Companilactobacillus suantsaicola

Class: Purine metabolism. Proteins placed by automatic annotation (unreviewed entries).

Sub-pathway: IMP from 5-formamido-1-(5-phospho-D-ribosyl)imidazole-4-carboxamide
Step 1 of 1: IMP cyclohydrolase (EC 3.5.4.10); phosphoribosylaminoimidazolecarboxamide formyltransferase (EC 2.1.2.3). Genes: purH (EGT49_04145, A0A4Z0JMC1)
  IMP + H2O = 5-formamido-1-(5-phospho-D-ribosyl)imidazole-4-carboxamide [RHEA:18445]
  (6R)-10-formyltetrahydrofolate + 5-amino-1-(5-phospho-beta-D-ribosyl)imidazole-4-carboxamide = 5-formamido-1-(5-phospho-D-ribosyl)imidazole-4-carboxamide + (6S)-5,6,7,8-tetrahydrofolate [RHEA:22192]

Sub-pathway: N(1)-(5-phospho-D-ribosyl)glycinamide from 5-phospho-alpha-D-ribose 1-diphosphate
Step 1 of 2: amidophosphoribosyltransferase (EC 2.4.2.14). Genes: purF (EGT49_04160, A0A4Z0JPK4)
  5-phospho-beta-D-ribosylamine + L-glutamate + diphosphate = 5-phospho-alpha-D-ribose 1-diphosphate + L-glutamine + H2O [RHEA:14905]
Step 2 of 2: phosphoribosylamine--glycine ligase (EC 6.3.4.13). Genes: purD (EGT49_04140, A0A4Z0JME3)
  5-phospho-beta-D-ribosylamine + glycine + ATP = N(1)-(5-phospho-beta-D-ribosyl)glycinamide + ADP + phosphate + H(+) [RHEA:17453]

Sub-pathway: N(2)-formyl-N(1)-(5-phospho-D-ribosyl)glycinamide from N(1)-(5-phospho-D-ribosyl)glycinamide (10-formyl THF route)
Step 1 of 1: phosphoribosylglycinamide formyltransferase 1 (EC 2.1.2.2). Genes: purN (EGT49_04150, A0A4Z0JMJ6)
  N(1)-(5-phospho-beta-D-ribosyl)glycinamide + (6R)-10-formyltetrahydrofolate = N(2)-formyl-N(1)-(5-phospho-beta-D-ribosyl)glycinamide + (6S)-5,6,7,8-tetrahydrofolate + H(+) [RHEA:15053]

Sub-pathway: 5-amino-1-(5-phospho-D-ribosyl)imidazole from N(2)-formyl-N(1)-(5-phospho-D-ribosyl)glycinamide
Step 1 of 2: phosphoribosylformylglycinamidine synthase (EC 6.3.5.3). Genes: purL (EGT49_04165, A0A4Z0JM22), purS (EGT49_04175, A0A4Z0JPQ9)
  N(2)-formyl-N(1)-(5-phospho-beta-D-ribosyl)glycinamide + L-glutamine + ATP + H2O = 2-formamido-N(1)-(5-O-phospho-beta-D-ribosyl)acetamidine + L-glutamate + ADP + phosphate + H(+) [RHEA:17129]
Step 1 of 2: phosphoribosylformylglycinamidine synthase (EC 6.3.5.3); glutaminase (EC 3.5.1.2). Genes: purQ (EGT49_04170, A0A4Z0JM28)
  N(2)-formyl-N(1)-(5-phospho-beta-D-ribosyl)glycinamide + L-glutamine + ATP + H2O = 2-formamido-N(1)-(5-O-phospho-beta-D-ribosyl)acetamidine + L-glutamate + ADP + phosphate + H(+) [RHEA:17129]
  L-glutamine + H2O = L-glutamate + NH4(+) [RHEA:15889]
Step 2 of 2: phosphoribosylformylglycinamidine cyclo-ligase (EC 6.3.3.1). Genes: purM (EGT49_04155, A0A4Z0JP07)
  2-formamido-N(1)-(5-O-phospho-beta-D-ribosyl)acetamidine + ATP = 5-amino-1-(5-phospho-beta-D-ribosyl)imidazole + ADP + phosphate + H(+) [RHEA:23032]

Sub-pathway: 5-amino-1-(5-phospho-D-ribosyl)imidazole-4-carboxylate from 5-amino-1-(5-phospho-D-ribosyl)imidazole (N5-CAIR route)
Step 1 of 2: 5-(carboxyamino)imidazole ribonucleotide synthase (EC 6.3.4.18). Genes: purK (EGT49_04185, A0A4Z0JPZ0)
  5-amino-1-(5-phospho-beta-D-ribosyl)imidazole + hydrogencarbonate + ATP = 5-carboxyamino-1-(5-phospho-D-ribosyl)imidazole + ADP + phosphate + 2 H(+) [RHEA:19317]
Step 2 of 2: 5-(carboxyamino)imidazole ribonucleotide mutase (EC 5.4.99.18). Genes: purE (EGT49_04190, A0A4Z0JME8)
  5-carboxyamino-1-(5-phospho-D-ribosyl)imidazole + H(+) = 5-amino-1-(5-phospho-D-ribosyl)imidazole-4-carboxylate [RHEA:13193]

Sub-pathway: 5-amino-1-(5-phospho-D-ribosyl)imidazole-4-carboxamide from 5-amino-1-(5-phospho-D-ribosyl)imidazole-4-carboxylate
Step 1 of 2: phosphoribosylaminoimidazolesuccinocarboxamide synthase (EC 6.3.2.6). Genes: purC (EGT49_04180, A0A4Z0JQD9)
  5-amino-1-(5-phospho-D-ribosyl)imidazole-4-carboxylate + L-aspartate + ATP = (2S)-2-[5-amino-1-(5-phospho-beta-D-ribosyl)imidazole-4-carboxamido]succinate + ADP + phosphate + 2 H(+) [RHEA:22628]
Step 2 of 2: adenylosuccinate lyase (EC 4.3.2.2). Genes: purB (EGT49_02900, A0A4Z0JQY4)
  N(6)-(1,2-dicarboxyethyl)-AMP = fumarate + AMP [RHEA:16853]
  (2S)-2-[5-amino-1-(5-phospho-beta-D-ribosyl)imidazole-4-carboxamido]succinate = 5-amino-1-(5-phospho-beta-D-ribosyl)imidazole-4-carboxamide + fumarate [RHEA:23920]
